Adherens junction - Anoplopoma fimbria (sablefish)
KEGG pathway afb04520
Organism: Anoplopoma fimbria (sablefish) (Eukaryotes > Animals > Fishes > other Teleostei)
The steps and any description are KEGG's general ones. This genome's genes are matched to them by orthology.
Class: Cellular Processes > Cellular community - eukaryotes

Cell-cell adherens junctions (AJs), the most common type of intercellular adhesions, are important for maintaining tissue architecture and cell polarity and can limit cell movement and proliferation. At AJs, E-cadherin serves as an essential cell adhesion molecules (CAMs). The cytoplasmic tail binds beta-catenin, which in turn binds alpha-catenin. Alpha-catenin is associated with F-actin bundles directly and indirectly. The integrity of the cadherin-catenin complex is negatively regulated by phosphorylation of beta-catenin by receptor tyrosine kinases (RTKs) and cytoplasmic tyrosine kinases (Fer, Fyn, Yes, and Src), which leads to dissociation of the cadherin-catenin complex. Integrity of this complex is positively regulated by beta -catenin phosphorylation by casein kinase II, and dephosphorylation by protein tyrosine phosphatases. Changes in the phosphorylation state of beta-catenin affect cell-cell adhesion, cell migration and the level of signaling beta-catenin. Wnt signaling acts as a positive regulator of beta-catenin by inhibiting beta-catenin degradation, which stabilizes beta-catenin, and causes its accumulation. Cadherin may acts as a negative regulator of signaling beta-catenin as it binds beta-catenin at the cell surface and thereby sequesters it from the nucleus. Nectins also function as CAMs at AJs, but are more highly concentrated at AJs than E-cadherin. Nectins transduce signals through Cdc42 and Rac, which reorganize the actin cytoskeleton, regulate the formation of AJs, and strengthen cell-cell adhesion.

[Interactions and regulation (reference wiring, genes placed by orthology)]
nectin1b group (nectin1b, nectin1a, nectin3a, nectin3b, nectin4b, nectin4a, si:ch211-141e20.2, 129109531 [NECTIN2]) binds nectin1b group.
nectin1b group activates 129110418 [PARD3]/129088942 [PARD3].
nectin1b group acts indirectly on src/129105318 [SRC].
src/129105318 [SRC] activates farp2 by phosphorylation.
src/129105318 [SRC] acts indirectly on rac2 group (rac2, rac3b, 129090904 [RAC1], 129099081 [RAC1]).
farp2 activates cdc42l group (cdc42l, cdc42, 129100362 [CDC42], 129096930 [CDC42]).
cdc42l group activates waslb/wasla, 129100183 [WAS] and iqgap1.
cdc42l group acts indirectly on rac2 group.
waslb/wasla activates actb1 group (actb1, actb2, 129100647 [ACTB_G1], 129100639 [ACTB_G1]).
actb1 group binds actn4/actn1, 129091047 [VCL]/129092286 [VCL], tjp1b/tjp1a and ctnna1/ctnna2.
actn4/actn1 binds lmo7a/129102303 [LMO7] and ssx2ipa/129095037 [SSX2IP]/si:ch211-286b5.4.
lmo7a/129102303 [LMO7] binds afdna/129103697 [AF6].
afdna/129103697 [AF6] binds nectin1b group.
afdna/129103697 [AF6] activates actb1 group.
ssx2ipa/129095037 [SSX2IP]/si:ch211-286b5.4 binds afdna/129103697 [AF6].
ctnna1/ctnna2 binds actn4/actn1, 129091047 [VCL]/129092286 [VCL] and ctnnb1/129097025 [CTNNB1].
129091047 [VCL]/129092286 [VCL] binds 129091941 [SORBS1].
129091941 [SORBS1] binds afdna/129103697 [AF6].
129100183 [WAS] activates actb1 group.
iqgap1 activates actb1 group.
rac2 group activates iqgap1 and the complex of wasf2 group (wasf2, wasf1, wasf3b, wasf3a, zgc:109889) + baiap2b/baiap2a/zgc:158689.
The complex of wasf2 group + baiap2b/baiap2a/zgc:158689 activates actb1 group.
ctnnd1/129089635 [CTNND1] activates cdc42 group (cdc42l, cdc42, rac2, rac3b, 129090904 [RAC1], 129099081 [RAC1], 129100362 [CDC42], 129096930 [CDC42]).
cdc42 group inhibits iqgap1.
acp1 activates ctnnb1/129097025 [CTNNB1] by dephosphorylation.
129110611 [PTPRM]/129110897 [PTPRM] activates ctnnb1/129097025 [CTNNB1] and ctnnd1/129089635 [CTNND1] by dephosphorylation.
129092024 [CDH1]/129107906 [CDH1] binds 129092024 [CDH1]/129107906 [CDH1] and ctnnb1/129097025 [CTNNB1].
csnk2a2b group (csnk2a2b, csnk2b, 129104890 [CSNK2A], 129105322 [CSNK2A], 129110141 [CSNK2A], 129116222 [CSNK2A], 129110162 [CSNK2B]) activates ctnnb1/129097025 [CTNNB1] by phosphorylation.
rhoab group (rhoab, rhoaa, 129099318 [RHOA], 129099319 [RHOA], 129105477 [RHOA], 129106029 [RHOA]) activates actb1 group.
ptprb/129108366 [PTPRB] activates ctnnb1/129097025 [CTNNB1] by dephosphorylation.
ptprfa/129089019 [PTPRF] activates ctnnb1/129097025 [CTNNB1] by dephosphorylation.
129099630 [PTPN1] activates ctnnb1/129097025 [CTNNB1] by dephosphorylation.
ptpn6 activates ctnnd1/129089635 [CTNND1] by dephosphorylation.
129107917 [PTPRJ] activates ctnnd1/129089635 [CTNND1] by dephosphorylation.
ctnnd1/129089635 [CTNND1] inhibits rhoab group.
tcf7 group (tcf7, tcf7l1b, tcf7l2, lef1, 129102375 [TCF7L1]) binds ctnnb1/129097025 [CTNNB1].
igf1ra/129108015 [IGF1R] inhibits ctnnb1/129097025 [CTNNB1] by phosphorylation.
ctnnb1/129097025 [CTNNB1] activates ctnnb1/129097025 [CTNNB1].
129092024 [CDH1]/129107906 [CDH1] dissociates from 129092024 [CDH1]/129107906 [CDH1] and ctnnb1/129097025 [CTNNB1].
iqgap1 inhibits ctnnb1/129097025 [CTNNB1].
src/129105318 [SRC] inhibits ctnnb1/129097025 [CTNNB1] by phosphorylation.
yes1/129111032 [YES1] inhibits ctnnd1/129089635 [CTNND1] by phosphorylation.
yes1/129111032 [YES1] activates fynb/fyna and fer by phosphorylation.
fer inhibits ctnnb1/129097025 [CTNNB1] and ctnnd1/129089635 [CTNND1] by phosphorylation.
fynb/fyna inhibits ctnnb1/129097025 [CTNNB1] and ctnnd1/129089635 [CTNND1] by phosphorylation.
ctnna1/ctnna2 dissociates from ctnnb1/129097025 [CTNNB1] and actb1 group.
ctnna1/ctnna2 binds tjp1b/tjp1a and afdna/129103697 [AF6].
actb1 group binds afdna/129103697 [AF6].
cdh5 binds cdh5.
cdh5 binds ctnnb1/129097025 [CTNNB1].
ctnnb1/129097025 [CTNNB1] binds ccm2.
ccm2 binds pdcd10a/129102984 [PDCD10] and smurf1/129096001 [SMURF]/129098207 [SMURF].
smurf1/129096001 [SMURF]/129098207 [SMURF] inhibits rhoab group by ubiquitination.
rhoab group activates rock1/rock2a/129106890 [ROCK2].
rock1/rock2a/129106890 [ROCK2] activates myl2a group (myl2a, myl2b, myl7, myl9b, myl12.1, myl12.2, mylpfb, mylpfa) by phosphorylation.
met inhibits ctnnd1/129089635 [CTNND1] and ctnnb1/129097025 [CTNNB1] by phosphorylation.
egfra/erbb2/129110777 [EGFR] inhibits ctnnd1/129089635 [CTNND1] and ctnnb1/129097025 [CTNNB1] by phosphorylation.
egfra/erbb2/129110777 [EGFR] acts indirectly on mapk1/mapk3.
mapk1/mapk3 acts indirectly on snai2.
fgfr1a/fgfr1b acts indirectly on snai1b/snai1a.
tgfbr2l group (tgfbr2l, tgfbr2b, tgfbr1b, 129097102 [TGFBR2]) acts indirectly on snai1b/snai1a and the complex of smad4a group (smad4a, smad10a, 129110054 [SMAD4], 129101770 [SMAD4]) + smad3b/smad3a.
heg1 binds krit1.
krit1 binds ccm2 and rap1aa/129105212 [RAP1A]/129112229 [RAP1B].
rap1aa/129105212 [RAP1A]/129112229 [RAP1B] binds the complex of rasip1 + radil/radil2b/radil2a.
arhgap29a/129088944 [ARHGAP29] binds rasip1.
arhgap29a/129088944 [ARHGAP29] inhibits rhoab group.
rasip1 binds the complex of rasip1 + radil/radil2b/radil2a.
map3k7/129103542 [MAP3K7] activates nlk1/129091545 [NLK] by phosphorylation.

[Genes]
nectin1b (129094355): LOW QUALITY PROTEIN: nectin cell adhesion molecule 1b [K06081]
si:ch211-141e20.2 (129105058): nectin-3-like protein isoform X1 [K06081]
nectin1a (129113938): nectin cell adhesion molecule 1a [K06081]
129109531: poliovirus receptor-related protein 2 [K06531]
nectin3a (129090209): nectin-3-like protein isoform X1 [K06592]
nectin3b (129113531): nectin-3-like protein isoform X1 [K06592]
nectin4b (129111256): LOW QUALITY PROTEIN: nectin-4 [K06593]
nectin4a (129093634): nectin-4 [K06593]
129110418: partitioning defective 3 homolog isoform X1 [K04237]
129088942: partitioning defective 3 homolog isoform X1 [K04237]
src (129099351): proto-oncogene tyrosine-protein kinase Src [K05704; EC 2.7.10.2]
129105318: proto-oncogene tyrosine-protein kinase Src-like isoform X1 [K05704; EC 2.7.10.2]
farp2 (129094175): FERM, ARHGEF and pleckstrin domain-containing protein 2 [K06082]
cdc42l (129109580): cell division cycle 42, like [K04393]
cdc42 (129105173): cell division control protein 42 homolog [K04393]
129100362: cell division control protein 42 homolog isoform X1 [K04393]
129096930: cell division control protein 42 homolog [K04393]
129090904: ras-related C3 botulinum toxin substrate 1-like [K04392]
129099081: ras-related C3 botulinum toxin substrate 1-like [K04392]
rac2 (129095456): ras-related C3 botulinum toxin substrate 2 [K07860]
rac3b (129093091): ras-related C3 botulinum toxin substrate 3b [K07861]
waslb (129112411): LOW QUALITY PROTEIN: WASP like actin nucleation promoting factor b [K23612]
wasla (129108310): LOW QUALITY PROTEIN: WASP like actin nucleation promoting factor a [K23612]
129100183: actin nucleation-promoting factor WAS-like [K05747]
iqgap1 (129099136): ras GTPase-activating-like protein IQGAP1 [K16848]
zgc:158689 (129109935): brain-specific angiogenesis inhibitor 1-associated protein 2 [K05627]
baiap2b (129091205): brain-specific angiogenesis inhibitor 1-associated protein 2 isoform X1 [K05627]
baiap2a (129097963): brain-specific angiogenesis inhibitor 1-associated protein 2a isoform X1 [K05627]
wasf1 (129107217): LOW QUALITY PROTEIN: actin-binding protein WASF1 [K05753]
wasf2 (129097180): LOW QUALITY PROTEIN: wiskott-Aldrich syndrome protein family member 2 [K05748]
wasf3b (129110625): wiskott-Aldrich syndrome protein family member 3b [K06083]
wasf3a (129113994): actin-binding protein WASF3 [K06083]
zgc:109889 (129093840): LOW QUALITY PROTEIN: actin-binding protein WASF3 [K06083]
afdna (129107485): LOW QUALITY PROTEIN: afadin [K05702]
129103697: afadin [K05702]
129102303: LIM domain only protein 7-like isoform X1 [K06084]
lmo7a (129104289): LIM domain only protein 7 isoform X1 [K06084]
129095037: afadin- and alpha-actinin-binding protein-like [K06085]
si:ch211-286b5.4 (129096453): afadin- and alpha-actinin-binding protein [K06085]
ssx2ipa (129088926): synovial sarcoma, X breakpoint 2 interacting protein a [K06085]
129091941: LOW QUALITY PROTEIN: sorbin and SH3 domain-containing protein 1-like [K06086]
actn4 (129094695): alpha-actinin-4 isoform X1 [K05699]
actn1 (129103163): alpha-actinin-1 isoform X1 [K05699]
129091047: vinculin isoform X1 [K05700]
129092286: vinculin-like [K05700]
tjp1b (129107730): tight junction protein ZO-1 isoform X1 [K05701]
tjp1a (129108618): tight junction protein ZO-1 isoform X1 [K05701]
129092024: cadherin 1, type 1, E-cadherin [K05689]
129107906: cadherin 1, type 1, E-cadherin [K05689]
129089635: catenin delta-1-like isoform X1 [K05690]
ctnnd1 (129095233): catenin delta-1 isoform X1 [K05690]
ctnnb1 (129110275): catenin beta-1 isoform X1 [K02105]
129097025: catenin beta-1-like [K02105]
ctnna1 (129089743): catenin alpha-1 [K05691]
ctnna2 (129095296): catenin alpha-2 isoform X1 [K05691]
129100647: actin, cytoplasmic-like [K05692]
actb1 (129095232): actin, cytoplasmic 1 [K05692]
actb2 (129097901): actin, cytoplasmic 2 [K05692]
129100639: actin, cytoplasmic 1-like [K05692]
129099318: LOW QUALITY PROTEIN: rho-related GTP-binding protein RhoA-D-like [K04513]
129099319: rho-related GTP-binding protein RhoA-C-like [K04513]
129105477: rho-related GTP-binding protein RhoA-B [K04513]
rhoab (129100387): rho-related GTP-binding protein RhoA-B [K04513]
rhoaa (129100403): rho-related GTP-binding protein RhoA-A [K04513]
129106029: rho-related GTP-binding protein RhoA-D-like [K04513]
acp1 (129107173): low molecular weight phosphotyrosine protein phosphatase isoform X1 [K14394; EC 3.1.3.2, 3.1.3.48]
129110611: receptor-type tyrosine-protein phosphatase mu-like isoform X1 [K05693; EC 3.1.3.48]
129110897: receptor-type tyrosine-protein phosphatase mu-like [K05693; EC 3.1.3.48]
ptprb (129112371): receptor-type tyrosine-protein phosphatase beta [K05694; EC 3.1.3.48]
129108366: receptor-type tyrosine-protein phosphatase beta-like [K05694; EC 3.1.3.48]
ptprfa (129089170): protein tyrosine phosphatase receptor type Fa [K05695; EC 3.1.3.48]
129089019: receptor-type tyrosine-protein phosphatase F-like [K05695; EC 3.1.3.48]
129099630: tyrosine-protein phosphatase non-receptor type 1-like [K05696; EC 3.1.3.48]
ptpn6 (129109523): tyrosine-protein phosphatase non-receptor type 6 [K05697; EC 3.1.3.48]
129107917: tenascin-X-like isoform X1 [K05698; EC 3.1.3.48]
129104890: casein kinase II subunit alpha'-like [K03097; EC 2.7.11.1]
129105322: LOW QUALITY PROTEIN: casein kinase II subunit alpha-like [K03097; EC 2.7.11.1]
129110141: casein kinase II subunit alpha-like [K03097; EC 2.7.11.1]
csnk2a2b (129107920): casein kinase II subunit alpha' [K03097; EC 2.7.11.1]
129116222: casein kinase II subunit alpha-like [K03097; EC 2.7.11.1]
129110162: casein kinase II subunit beta [K03115]
csnk2b (129097404): casein kinase II subunit beta [K03115]
tcf7 (129113131): transcription factor 7 [K02620]
tcf7l1b (129100781): transcription factor 7-like 1-B isoform X1 [K04490]
129102375: transcription factor 7-like 1-B [K04490]
tcf7l2 (129091849): transcription factor 7-like 2 isoform X1 [K04491]
lef1 (129095654): lymphoid enhancer-binding factor 1 isoform X1 [K04492]
igf1ra (129107750): insulin-like growth factor 1a receptor [K05087; EC 2.7.10.1]
129108015: insulin-like growth factor 1 receptor [K05087; EC 2.7.10.1]
insra (129089410): LOW QUALITY PROTEIN: insulin receptor a [K04527; EC 2.7.10.1]
insrb (129094199): insulin receptor b [K04527; EC 2.7.10.1]
met (129108330): hepatocyte growth factor receptor isoform X1 [K05099; EC 2.7.10.1]
129110777: LOW QUALITY PROTEIN: melanoma receptor tyrosine-protein kinase-like [K04361; EC 2.7.10.1]
egfra (129111957): epidermal growth factor receptor [K04361; EC 2.7.10.1]
erbb2 (129090945): LOW QUALITY PROTEIN: receptor tyrosine-protein kinase erbB-2 [K05083; EC 2.7.10.1]
fgfr1a (129101786): fibroblast growth factor receptor 1-A isoform X1 [K04362; EC 2.7.10.1]
fgfr1b (129102869): fibroblast growth factor receptor 1b isoform X1 [K04362; EC 2.7.10.1]
fer (129102711): LOW QUALITY PROTEIN: tyrosine-protein kinase Fer [K08889; EC 2.7.10.2]
fynb (129107629): tyrosine-protein kinase fynb isoform X1 [K05703; EC 2.7.10.2]
fyna (129103992): tyrosine-protein kinase fyna [K05703; EC 2.7.10.2]
129111032: tyrosine-protein kinase Yes [K05705; EC 2.7.10.2]
yes1 (129112062): tyrosine-protein kinase yes [K05705; EC 2.7.10.2]
mapk1 (129100791): mitogen-activated protein kinase 1 [K04371; EC 2.7.11.24]
mapk3 (129097938): mitogen-activated protein kinase 3 [K04371; EC 2.7.11.24]
snai2 (129089078): zinc finger protein SNAI2 [K05706]
snai1b (129100075): snail family zinc finger 1b [K05707]
snai1a (129105892): snail family zinc finger 1a [K05707]
tgfbr1b (129111052): TGF-beta receptor type-1b [K04674; EC 2.7.11.30]
129097102: TGF-beta receptor type-2-like [K04388; EC 2.7.11.30]
tgfbr2l (129104613): TGF-beta receptor type-2 isoform X1 [K04388; EC 2.7.11.30]
tgfbr2b (129109188): TGF-beta receptor type-2 [K04388; EC 2.7.11.30]
smad3b (129107736): mothers against decapentaplegic homolog 3b [K23605]
smad3a (129108459): mothers against decapentaplegic homolog 3a [K23605]
129110054: mothers against decapentaplegic homolog 4-like [K04501]
129101770: mothers against decapentaplegic homolog 4-like isoform X1 [K04501]
smad4a (129101981): mothers against decapentaplegic homolog 4a [K04501]
smad10a (129097247): mothers against decapentaplegic homolog 4 isoform X1 [K04501]
ep300a (129090942): histone acetyltransferase p300 isoform X1 [K04498; EC 2.3.1.48]
crebbpa (129096534): LOW QUALITY PROTEIN: CREB-binding protein [K04498; EC 2.3.1.48]
crebbpb (129097855): LOW QUALITY PROTEIN: CREB binding protein b [K04498; EC 2.3.1.48]
ep300b (129099153): LOW QUALITY PROTEIN: histone acetyltransferase p300 [K04498; EC 2.3.1.48]
map3k7 (129106910): mitogen-activated protein kinase kinase kinase 7 isoform X1 [K04427; EC 2.7.11.25]
129103542: mitogen-activated protein kinase kinase kinase 7-like [K04427; EC 2.7.11.25]
129091545: serine/threonine-protein kinase NLK-like [K04468; EC 2.7.11.24]
nlk1 (129098953): nemo-like kinase, type 1 [K04468; EC 2.7.11.24]
cdh5 (129092478): cadherin-5 [K06533]
heg1 (129104495): protein HEG [K24472]
krit1 (129097505): krev interaction trapped protein 1 [K17705]
ccm2 (129107198): cerebral cavernous malformations protein 2 homolog isoform X1 [K26416]
pdcd10a (129089649): programmed cell death protein 10-A [K18269]
129102984: programmed cell death protein 10 [K18269]
129096001: E3 ubiquitin-protein ligase SMURF2-like [K04678; EC 2.3.2.26]
129098207: E3 ubiquitin-protein ligase SMURF2 isoform X1 [K04678; EC 2.3.2.26]
smurf1 (129098383): E3 ubiquitin-protein ligase SMURF1 isoform X1 [K04678; EC 2.3.2.26]
rap1aa (129099265): RAP1A, member of RAS oncogene family a [K04353]
129105212: ras-related protein Rap-1A-like [K04353]
129112229: ras-related protein Rap-1b [K07836]
rasip1 (129109504): LOW QUALITY PROTEIN: ras-interacting protein 1 [K26417]
radil (129096332): LOW QUALITY PROTEIN: ras-associating and dilute domain-containing protein [K26418]
radil2b (129091614): ras-associating and dilute domain-containing protein [K26418]
radil2a (129098151): ras-associating and dilute domain-containing protein-like [K26418]
arhgap29a (129110678): rho GTPase-activating protein 29 isoform X1 [K20644]
129088944: LOW QUALITY PROTEIN: rho GTPase-activating protein 29-like [K20644]
rock1 (129113525): rho-associated protein kinase 1 isoform X1 [K04514; EC 2.7.11.39]
129106890: rho-associated protein kinase 2-like isoform X1 [K17388; EC 2.7.11.39]
rock2a (129103071): rho-associated protein kinase 2 isoform X1 [K17388; EC 2.7.11.39]
myl2a (129105345): myosin regulatory light chain 2a isoform X1 [K10351]
myl2b (129100863): myosin, light chain 2b, regulatory, cardiac, slow [K10351]
myl7 (129100927): myosin regulatory light chain 2, atrial isoform [K12754]
myl9b (129105232): myosin regulatory light polypeptide 9b [K12755]
myl12.1 (129110485): myosin, light chain 12, genome duplicate 1 [K12757]
myl12.2 (129111991): myosin, light chain 12, genome duplicate 2 isoform X1 [K12757]
mylpfb (129090973): myosin regulatory light chain 2, skeletal muscle [K12758]
mylpfa (129097903): myosin regulatory light chain 2, skeletal muscle [K12758]

[Related pathways]
MAPK signaling pathway; Cytokine-cytokine receptor interaction; Wnt signaling pathway; TGF-beta signaling pathway; Tight junction; Regulation of actin cytoskeleton
